L-valine biosynthesis in Phreatobacter oligotrophus

Class: Amino-acid biosynthesis. Proteins placed by automatic annotation (unreviewed entries).

Sub-pathway: L-valine from pyruvate
Step 1 of 4: acetolactate synthase (EC 2.2.1.6). Genes: C8P69_102319 (A0A2T4ZG85), C8P69_102322 (A0A2T4ZG86)
  2 pyruvate + H(+) = (2S)-2-acetolactate + CO2 [RHEA:25249]
Step 2 of 4: ketol-acid reductoisomerase (NADP(+)) (EC 1.1.1.86); ketol-acid reductoisomerase [NAD(P)(+)] (EC 1.1.1.383). Genes: ilvC (C8P69_102327, A0A2T4ZG92)
  (2R)-2,3-dihydroxy-3-methylbutanoate + NADP(+) = (2S)-2-acetolactate + NADPH + H(+) [RHEA:22068]
  (2R,3R)-2,3-dihydroxy-3-methylpentanoate + NADP(+) = (S)-2-ethyl-2-hydroxy-3-oxobutanoate + NADPH + H(+) [RHEA:13493]
Step 3 of 4: dihydroxy-acid dehydratase (EC 4.2.1.9). Genes: ilvD (C8P69_108201, A0A2T4YZN7), ilvD (C8P69_104224, A0A2T4Z5K3)
  (2R,3R)-2,3-dihydroxy-3-methylpentanoate = (S)-3-methyl-2-oxopentanoate + H2O [RHEA:27694]
  (2R)-2,3-dihydroxy-3-methylbutanoate = 3-methyl-2-oxobutanoate + H2O [RHEA:24809]
Step 4 of 4: branched-chain-amino-acid transaminase (EC 2.6.1.42). Genes: ilvE (C8P69_101778, A0A2T4ZJE6)
  L-leucine + 2-oxoglutarate = 4-methyl-2-oxopentanoate + L-glutamate [RHEA:18321]
  L-isoleucine + 2-oxoglutarate = (S)-3-methyl-2-oxopentanoate + L-glutamate [RHEA:24801]
  L-valine + 2-oxoglutarate = 3-methyl-2-oxobutanoate + L-glutamate [RHEA:24813]
